Pyridoxal phosphate biosynthesis in Gleimia hominis UMB0859

Genome GCF_002871945.2 (Actinomycetota); 2 of 8 orthologous groups present.

- PdxB, 4-phosphoerythronate dehydrogenase (COG1052; EC 1.1.1.290): CJ187_RS07805 (WP_102217009.1, 327 aa)
- dxs, Deoxyxylulose-5-phosphate synthase (COG1154; EC 2.2.1.7): CJ187_RS03590 (WP_102215719.1, 629 aa)
Not found in this genome: pdxA (COG1995), pdxJ (COG0854), pdxK (COG2240), pdxH (COG0259), SNZ1 (COG0214), SNZ2 (COG0311)
